C5-Branched dibasic acid metabolism - Sediminicurvatus halobius
KEGG pathway shai00660
Organism: Sediminicurvatus halobius (Prokaryotes > Bacteria > other Gammaproteobacteria > Sediminicurvatus)
The steps and any description are KEGG's general ones. This genome's genes are matched to them by orthology.
Class: Metabolism > Carbohydrate metabolism

## Isoleucine biosynthesis, pyruvate => 2-oxobutanoate (module M00535, partly present)
1. Pyruvate => (R)-2-Methylmalate. Reaction R07399. No gene is listed for this step.
2. (R)-2-Methylmalate <=> 2-Methylmaleate. (R)-2-Methylmalate <=> 2-Methylmaleate + H2O (R03896, EC 4.2.1.35). Catalysed by 3-isopropylmalate/(R)-2-methylmalate dehydratase large subunit: leuC (LMH63_04875); 3-isopropylmalate/(R)-2-methylmalate dehydratase small subunit: leuD (LMH63_04880).
3. 2-Methylmaleate <=> D-erythro-3-Methylmalate. 2-Methylmaleate + H2O <=> D-erythro-3-Methylmalate (R03898, EC 4.2.1.35). Catalysed by 3-isopropylmalate/(R)-2-methylmalate dehydratase large subunit: leuC; 3-isopropylmalate/(R)-2-methylmalate dehydratase small subunit: leuD.
4. D-erythro-3-Methylmalate <=> 2-Oxobutanoate. 2-Oxobutanoate + CO2 + NADH + H+ <=> D-erythro-3-Methylmalate + NAD+ (R00994, EC 1.1.1.85). Catalysed by 3-isopropylmalate dehydrogenase: leuB (LMH63_04885), LMH63_18400.

## Further reactions
* Pyruvate => (S)-2-Acetolactate. (S)-2-Acetolactate + CO2 <=> 2 Pyruvate (R00226, EC 2.2.1.6). Catalysed by acetolactate synthase I/II/III large subunit: ilvB (LMH63_05370); acetolactate synthase I/III small subunit: ilvN (LMH63_14190).
* L-threo-3-Methylaspartate <=> L-Glutamate (R00262, EC 5.4.99.1). Catalysed by methylaspartate mutase sigma subunit: LMH63_05575; methylaspartate mutase epsilon subunit: LMH63_05565.
* Itaconate <=> Itaconyl-CoA. ATP + Itaconate + CoA <=> ADP + Orthophosphate + Itaconyl-CoA (R02404, EC 6.2.1.5). Catalysed by succinyl-CoA synthetase alpha subunit: sucD (LMH63_02120), LMH63_05600; succinyl-CoA synthetase beta subunit: sucC (LMH63_02115), LMH63_05595.
